LPS core biosynthesis in Rickettsia rickettsii str. 'Sheila Smith'

Class: Bacterial outer membrane biogenesis. Proteins placed by automatic annotation (unreviewed entries).

Member: lipid IVA 3-deoxy-D-manno-octulosonic acid transferase (EC 2.4.99.12). Genes: A1G_00700 (A0A0H3AVS6)
  lipid IVA (E. coli) + CMP-3-deoxy-beta-D-manno-octulosonate = alpha-Kdo-(2->6)-lipid IVA (E. coli) + CMP + H(+) [RHEA:28066]
